One subsystem of phaeogem Chrysoparadoxa australica, a genome-scale metabolic model of Chrysoparadoxa australica: 8 reactions and 62 genes.

- 2-phospho-D-glycerate <-> phosphoenolpyruvate + H2O in the cytosol. 2-Phospho-D-glycerate hydro-lyase, encoded by (C_australica_Contig_95_10_1) or (C_australica_Contig_226_6_1) or (C_australica_Contig_1016_1_1) or (C_australica_Contig_8211_1_1) or (C_australica_Contig_226_5_1 and C_australica_Contig_226_6_1) or (C_australica_Contig_226_5_1) or (C_australica_Contig_8211_1_1 and C_australica_Contig_95_10_1).
- H+ + phosphoenolpyruvate + ADP -> pyruvate + ATP in the cytosol. ATP:pyruvate O2-phosphotransferase, encoded by (C_australica_Contig_839_1_2) or (C_australica_Contig_722_1_2) or (C_australica_Contig_830_5_1) or (C_australica_Contig_1066_1_1) or (C_australica_Contig_13978_1_1) or (C_australica_Contig_2410_1_1) or (C_australica_Contig_877_8_1).
- (R)-lactate + NAD+ <-> pyruvate + NADH + H+ in the cytosol. (R)-Lactate:NAD+ oxidoreductase, encoded by (C_australica_Contig_1520_3_3) or (C_australica_Contig_627_2_2) or (C_australica_Contig_2804_1_1) or (C_australica_Contig_1520_3_3 and C_australica_Contig_445_5_2 and C_australica_Contig_5963_1_1) or (C_australica_Contig_7101_1_1).
- (S)-lactate + NAD+ <-> pyruvate + NADH + H+ in the cytosol. (S)-Lactate:NAD+ oxidoreductase, encoded by C_australica_Contig_4247_2_1.
- D-erythrose 4-phosphate + D-xylulose 5-phosphate <-> β-D-fructofuranose 6-phosphate + D-glyceraldehyde 3-phosphate in the cytosol. D-Fructose 6-phosphate:D-glyceraldehyde-3-phosphate glycolaldehyde transferase, encoded by (C_australica_Contig_182_20_1) or (C_australica_Contig_71_2_1) or (C_australica_Contig_145_10_2) or (C_australica_Contig_319_9_2) or (C_australica_Contig_380_7_1) or (C_australica_Contig_71_2_1 and C_australica_Contig_5826_1_1 and C_australica_Contig_5160_1_1 and C_australica_Contig_11121_1_1) or (C_australica_Contig_11121_1_1) or (C_australica_Contig_11273_1_1).
- D-glyceraldehyde 3-phosphate + phosphate + NAD+ <-> H+ + 3-phospho-D-glyceroyl phosphate + NADH in the cytosol. D-Glyceraldehyde-3-phosphate:NAD+ oxidoreductase(phosphorylating), encoded by (C_australica_Contig_71_4_4) or (C_australica_Contig_810_9_6) or (C_australica_Contig_816_4_4) or (C_australica_Contig_566_10_1) or (C_australica_Contig_256_8_2) or (C_australica_Contig_2097_3_1) or (C_australica_Contig_5612_1_1 and C_australica_Contig_2998_1_1 and C_australica_Contig_7185_1_1) or (C_australica_Contig_5612_1_1 and C_australica_Contig_2097_3_1 and C_australica_Contig_2998_1_1 and C_australica_Contig_7185_1_1).
- 3-phospho-D-glycerate + ATP <-> 3-phospho-D-glyceroyl phosphate + ADP in the cytosol. ATP:3-phospho-D-glycerate 1-phosphotransferase, encoded by (C_australica_Contig_3_31_2) or (C_australica_Contig_990_4_8 and C_australica_Contig_961_1_2) or (C_australica_Contig_604_5_1) or (C_australica_Contig_32_17_1) or (C_australica_Contig_1072_4_1) or (C_australica_Contig_500_9_2) or (C_australica_Contig_13122_1_1) or (C_australica_Contig_3_31_2 and C_australica_Contig_5216_1_1) or (C_australica_Contig_11865_1_1 and C_australica_Contig_5920_2_1) or (C_australica_Contig_1072_4_1 and C_australica_Contig_13122_1_1) or (C_australica_Contig_8153_1_1) or (C_australica_Contig_11876_1_1).
- 2-phospho-D-glycerate <-> 3-phospho-D-glycerate in the cytosol. 2-Phospho-D-glycerate 2,3-phosphomutase, encoded by (C_australica_Contig_4505_1_1) or (C_australica_Contig_1574_2_1) or (C_australica_Contig_845_6_1) or (C_australica_Contig_4409_1_1) or (C_australica_Contig_7884_1_1) or (C_australica_Contig_80_15_3) or (C_australica_Contig_259_5_1) or (C_australica_Contig_1013_1_3) or (C_australica_Contig_368_8_1) or (C_australica_Contig_213_12_2) or (C_australica_Contig_3270_2_1) or (C_australica_Contig_5922_1_1).

Genes: C_australica_Contig_95_10_1, C_australica_Contig_226_6_1, C_australica_Contig_1016_1_1, C_australica_Contig_8211_1_1, C_australica_Contig_226_5_1, C_australica_Contig_182_20_1, C_australica_Contig_71_2_1, C_australica_Contig_145_10_2, C_australica_Contig_319_9_2, C_australica_Contig_380_7_1, C_australica_Contig_5826_1_1, C_australica_Contig_5160_1_1, C_australica_Contig_11121_1_1, C_australica_Contig_11273_1_1, C_australica_Contig_4505_1_1, C_australica_Contig_1574_2_1, C_australica_Contig_845_6_1, C_australica_Contig_4409_1_1, C_australica_Contig_7884_1_1, C_australica_Contig_80_15_3, C_australica_Contig_259_5_1, C_australica_Contig_1013_1_3, C_australica_Contig_368_8_1, C_australica_Contig_213_12_2, C_australica_Contig_3270_2_1, C_australica_Contig_5922_1_1, C_australica_Contig_1520_3_3, C_australica_Contig_627_2_2, C_australica_Contig_2804_1_1, C_australica_Contig_445_5_2, C_australica_Contig_5963_1_1, C_australica_Contig_7101_1_1, C_australica_Contig_71_4_4, C_australica_Contig_810_9_6, C_australica_Contig_816_4_4, C_australica_Contig_566_10_1, C_australica_Contig_256_8_2, C_australica_Contig_2097_3_1, C_australica_Contig_5612_1_1, C_australica_Contig_2998_1_1, C_australica_Contig_7185_1_1, C_australica_Contig_4247_2_1, C_australica_Contig_839_1_2, C_australica_Contig_722_1_2, C_australica_Contig_830_5_1, C_australica_Contig_1066_1_1, C_australica_Contig_13978_1_1, C_australica_Contig_2410_1_1, C_australica_Contig_877_8_1, C_australica_Contig_3_31_2, C_australica_Contig_990_4_8, C_australica_Contig_961_1_2, C_australica_Contig_604_5_1, C_australica_Contig_32_17_1, C_australica_Contig_1072_4_1, C_australica_Contig_500_9_2, C_australica_Contig_13122_1_1, C_australica_Contig_5216_1_1, C_australica_Contig_11865_1_1, C_australica_Contig_5920_2_1, C_australica_Contig_8153_1_1, C_australica_Contig_11876_1_1

Subsystem: superpathway of glucose and xylose degradation